Acetyl-CoA biosynthesis in Vagococcus vulneris

Class: Metabolic intermediate biosynthesis. Proteins placed by automatic annotation (unreviewed entries).

Sub-pathway: acetyl-CoA from acetate
Step 1 of 2: acetate kinase (EC 2.7.2.1). Genes: ackA (CBF37_03155, A0A430A069)
  acetate + ATP = acetyl phosphate + ADP [RHEA:11352]
